L-arabinose degradation via L-arabinitol in Aspergillus awamori

Class: Carbohydrate degradation. Proteins placed by automatic annotation (unreviewed entries).

Sub-pathway: D-xylulose 5-phosphate from L-arabinose (fungal route)
Step 4 of 5: D-xylulose reductase (EC 1.1.1.9). Genes: AAWM_04233 (A0A401KPX8), AAWM_08198 (A0A401L134)
  xylitol + NAD(+) = D-xylulose + NADH + H(+) [RHEA:20433]
Step 4 of 5: D-xylulose reductase (EC 1.1.1.9); L-arabinitol 4-dehydrogenase (EC 1.1.1.12). Genes: AAWM_07059 (A0A401KY30)
  xylitol + NAD(+) = D-xylulose + NADH + H(+) [RHEA:20433]
  L-arabinitol + NAD(+) = L-xylulose + NADH + H(+) [RHEA:16381]

Not placed at a step:
Other members. Genes: AAWM_00125 (A0A401KD54), AAWM_02154 (A0A401KJ91), AAWM_02661 (A0A401KKS5), AAWM_03892 (A0A401KP22), AAWM_05875 (A0A401KUM3)
